AGORA2 Alistipes ihumii AP11: Cholesterol metabolism
Organism: Alistipes ihumii AP11
4 reactions and 3 genes.

1. Dimethylallyltranstransferase, EC 2.5.1.1
   Dimethylallyl diphosphate + Isopentenyl diphosphate => Geranyl diphosphate + Diphosphate  (cytosol)
   Genes: BN352_RS10530 and BN352_RS10530 and BN352_RS05800 and BN352_RS10530

2. Geranyltranstransferase, EC 2.5.1.10
   Geranyl diphosphate + Isopentenyl diphosphate => Farnesyl diphosphate + Diphosphate  (cytosol)
   Genes: BN352_RS10530 and BN352_RS05800 and BN352_RS10530 and BN352_RS10530

3. Farnesyltranstransferase, EC 2.5.1.29
   Farnesyl diphosphate + Isopentenyl diphosphate => 2-trans,6-trans,10-trans-geranylgeranyl diphosphate(3-) + Diphosphate  (cytosol)
   Genes: BN352_RS10530 or BN352_RS05800

4. Farnesyltranstransferase (Trans, Trans, Cis-Geranylgeranyl Diphosphate-Generating), EC 2.5.1.-
   Farnesyl diphosphate + Isopentenyl diphosphate => Diphosphate + trans,trans,cis-Geranylgeranyl diphosphate  (cytosol)
   Genes: BN352_RS02510

Genes: BN352_RS10530, BN352_RS05800, BN352_RS02510